Organism: Protopolystoma xenopodis. Proteins placed by automatic annotation (unreviewed entries).

Sub-pathway: 7,8-dihydroneopterin triphosphate from GTP
Step 1 of 1: GTP cyclohydrolase I (EC 3.5.4.16). Genes: PXEA_LOCUS36694 (A0A3S5CRZ5)
  GTP + H2O = 7,8-dihydroneopterin 3'-triphosphate + formate + H(+) [RHEA:17473]

Pathway: 7,8-dihydroneopterin triphosphate biosynthesis (cofactor biosynthesis) in Protopolystoma xenopodis.
